CMP-3-deoxy-D-manno-octulosonate biosynthesis

Organism: Coccomyxa subellipsoidea C-169
Source: CsubellipsoideaCyc 1.0 (computationally predicted pathway/genome database)

Identifier: PWY-1269
Synonyms: CMP-Kdo biosynthesis I
Pathway class: CMP-sugar Biosynthesis; CMP-3-deoxy-D-manno-octulosonate Biosynthesis
Evidence: computational

Summary:
Supporting evidence for this pathway in Coccomyxa subellipsoidea C-169: This pathway is on the list of Accept-If-Predicted Pathways, which includes pathways that are present widely throughout the plant kingdom. 

Summary from MetaCyc:

General Background

The acid sugar 3-deoxy-α-D-manno-octulosonate (known as Kdo for ketodeoxyoctonate) is a component of bacterial lipopolysaccharides (LPS) and of the rhamnogalacturonan II (RG-II) pectin fraction of the primary cell walls of most higher plants, including dicots, monocots and gymnosperms [PMID 7958328, 9779594].

The number of Kdo units in bacterial polysaccharides vary, depending on the species, but the majority of Gram-negative bacteria contain at least one Kdo molecule in their LPS. To date, the specific contribution of Kdo to RG-II function in plants remains largely unknown. 

Kdo needs to be activated prior to its incorporation into the polymers. This activation occurs through the unusual coupling of Kdo to the monophosphonucleotide CMP [PMID 11050325].

About This Pathway

Despite incorporating Kdo into very different macromolecules, the Kdo biosynthesis and activation pathway is almost completely conserved between plants and bacteria [PMID 23974348]. 

The pathway starts with the isomerization of D-ribulose 5-phosphate to aldehydo-D-arabinose 5-phosphate, followed by its conversion to 3-deoxy-D-manno-octulosonate 8-phosphate (KDOP), which is catalyzed by a family of enzymes called EC 2.5.1.55| (KDOPS). The bacterial KDOPSs have been grouped in two classes, and plant KDOPSs belong to a third class [PMID 15070398].

In the next step the phosphate group is removed from 3-deoxy-D-manno-octulosonate 8-phosphate, generating Kdo. This is catalyzed by the enzyme EC 3.1.3.45. It should be noted that the plant enzyme responsible for this dephosphorylation has not been identified yet.

The last step of the pathway is the activation of Kdo to CMP-3-deoxy-β-D-manno-octulosonate, which is catalyzed by EC 2.7.7.38.

Reaction steps:
1. D-ribulose 5-phosphate => aldehydo-D-arabinose 5-phosphate (EC 5.3.1.13; DARAB5PISOM-RXN)
   enzyme: D-arabinose 5-phosphate isomerase, encoded by 11214; evidence: computational
2. aldehydo-D-arabinose 5-phosphate <=> D-arabinofuranose 5-phosphate (RXN-16804; spontaneous)
3. D-arabinofuranose 5-phosphate + H2O + phosphoenolpyruvate => 3-deoxy-D-manno-octulosonate 8-phosphate + phosphate (EC 2.5.1.55; KDO-8PSYNTH-RXN)
   enzyme: 3-deoxy-D-manno-octulosonate 8-phosphate synthase, encoded by 34662; evidence: computational
4. 3-deoxy-D-manno-octulosonate 8-phosphate + H2O => 3-deoxy-α-D-manno-octulosonate + phosphate (EC 3.1.3.45; KDO-8PPHOSPHAT-RXN)
   no enzyme is linked to this step in the database
5. 3-deoxy-α-D-manno-octulosonate + CTP => CMP-3-deoxy-β-D-manno-octulosonate + diphosphate (EC 2.7.7.38; CPM-KDOSYNTH-RXN)
   enzyme: 3-deoxy-D-manno-octulosonate cytidylyltransferase, encoded by 36532; evidence: computational

Genes (3): 11214, 34662, 36532
